Oxidoreductases: acting on iron-sulfur proteins as donors (EC 1.18) in the metabolic network rhea_DICDI of Dictyostelium discoideum (Social amoeba)

- adrenodoxin-NADP(+) reductase: 2 reduced [adrenodoxin] + NADP(+) <=> 2 oxidized [adrenodoxin] + NADPH [generic compartment 1]. Genes: fdxr. EC 1.18.1.6
